L-arginine degradation via ADI pathway in Micromonospora rosaria

Class: Amino-acid degradation. Proteins placed by automatic annotation (unreviewed entries).

Sub-pathway: carbamoyl phosphate from L-arginine
Step 1 of 2: arginine deiminase (EC 3.5.3.6). Genes: arcA (AWW66_07755, A0A136PVK4)
  L-arginine + H2O = L-citrulline + NH4(+) [RHEA:19597]
